# Redox homeostasis > glutathione-based redox regulation > glutathione S-transferase activities > class theta glutathione S-transferase

Organism: Eragrostis curvula
Source: MapMan bin assignment (PLAZA 5.0)

Genes assigned to this bin (2):
- EJB05_03707
- EJB05_03714

Identifier: 10.3.3.2
Parent bin: Redox homeostasis > glutathione-based redox regulation > glutathione S-transferase activities
